KBase model GCF_000385565.1: Phenylalanine, tyrosine and tryptophan biosynthesis
Organism: Archaeoglobus sulfaticallidus PM70-1
18 reactions and 13 genes.
The model file names no subsystems; reactions are grouped by the subsystem or pathway that their identifiers have in BiGG, VMH, KEGG or MetaCyc, so a group may be only a fragment of its pathway.

1. ATP:shikimate 3-phosphotransferase (rxn01739_c0), EC 2.7.1.71
   ATP + Shikimate <=> ADP + H+ + 3-phosphoshikimate  (cytosol)
   Genes: ASULF_RS09720

2. Phosphoenolpyruvate:3-phosphoshikimate 5-O-(1-carboxyvinyl)-transferase (rxn02476_c0), EC 2.5.1.19
   Phosphoenolpyruvate + 3-phosphoshikimate <=> Phosphate + 5-O--1-Carboxyvinyl-3-phosphoshikimate  (cytosol)
   Genes: aroA

3. 5-O-(1-Carboxyvinyl)-3-phosphoshikimate phosphate-lyase (chorismate-forming) (rxn01255_c0), EC 4.2.3.5
   5-O--1-Carboxyvinyl-3-phosphoshikimate => Phosphate + Chorismate  (cytosol)
   Genes: aroC

4. Chorismate pyruvate-lyase (amino-accepting) (rxn00727_c0), EC 4.1.3.27
   L-Glutamine + Chorismate => Pyruvate + L-Glutamate + H+ + Anthranilate  (cytosol)
   Genes: ASULF_RS03200 and ASULF_RS03195

5. N-(5-Phospho-D-ribosyl)anthranilate:pyrophosphate phosphoribosyl-transferase (rxn00791_c0), EC 2.4.2.18
   Anthranilate + PRPP => PPi + H+ + N-5-phosphoribosyl-anthranilate  (cytosol)
   Genes: trpD

6. N-(5-Phospho-beta-D-ribosyl)anthranilate ketol-isomerase (rxn02508_c0), EC 5.3.1.24
   N-5-phosphoribosyl-anthranilate => 1-(2-carboxyphenylamino)-1-deoxyribulose 5-phosphate  (cytosol)

7. 1-(2-Carboxyphenylamino)-1-deoxy-D-ribulose-5-phosphate carboxy-lyase(cyclizing) (rxn02507_c0), EC 4.1.1.48
   H+ + 1-(2-carboxyphenylamino)-1-deoxyribulose 5-phosphate => H2O + CO2 + Indoleglycerol phosphate  (cytosol)
   Genes: ASULF_RS03185

8. (1S,2R)-1-C-(indol-3-yl)glycerol 3-phosphate D-glyceraldehyde-3-phosphate-lyase (rxn01682_c0), EC 4.1.2.8, 4.2.1.20
   Indoleglycerol phosphate <=> Glyceraldehyde3-phosphate + indol  (cytosol)
   Genes: trpA and trpB

9. L-serine hydro-lyase (adding indole; L-tryptophan-forming) (rxn00474_c0), EC 4.2.1.122, 4.2.1.20
   L-Serine + indol => H2O + L-Tryptophan  (cytosol)
   Genes: trpA and trpB

10. chorismate pyruvate-lyase (amino-accepting; anthranilate-forming) (rxn00726_c0), EC 4.1.3.27
   NH3 + Chorismate => H2O + Pyruvate + H+ + Anthranilate  (cytosol)
   Genes: ASULF_RS03200 and ASULF_RS03195

11. Chorismate pyruvatemutase (rxn01256_c0), EC 5.4.99.5
   Chorismate => Prephenate  (cytosol)

12. prephenate hydro-lyase (decarboxylating; phenylpyruvate-forming) (rxn01000_c0), EC 4.2.1.51, 4.2.1.91
   H+ + Prephenate => H2O + CO2 + Phenylpyruvate  (cytosol)
   Genes: pheA

13. L-arogenate:2-oxoglutarate aminotransferase (rxn01270_c0), EC 2.6.1.57, 2.6.1.78
   Oxaloacetate + Pretyrosine <=> L-Aspartate + Prephenate  (cytosol)
   Genes: hisC

14. Prephenate:NADP+ oxidoreductase(decarboxylating) (rxn01269_c0), EC 1.3.1.13
   NADP + Prephenate => NADPH + CO2 + p-hydroxyphenylpyruvate  (cytosol)

15. Shikimate:NADP+ 3-oxidoreductase (rxn01740_c0), EC 1.1.1.25, 1.1.1.282
   NADP + Shikimate <=> NADPH + H+ + 3-Dehydroshikimate  (cytosol)
   Genes: aroE

16. Phosphoenolpyruvate:D-erythrose-4-phosphate C-(1-carboxyvinyl)transferase (phosphate hydrolysing, 2-carboxy-2-oxoethyl-forming) (rxn01332_c0), EC 2.5.1.54, 4.1.2.15
   H2O + Phosphoenolpyruvate + D-Erythrose4-phosphate => Phosphate + DAHP  (cytosol)

17. 2-Dehydro-3-deoxy-D-arabino-heptonate 7-phosphate phosphate-lyase (cyclyzing) (rxn02212_c0), EC 4.2.3.4
   DAHP => Phosphate + 5-Dehydroquinate  (cytosol)
   Genes: ASULF_RS04840

18. 3-Dehydroquinate hydro-lyase (rxn02213_c0), EC 4.2.1.10
   5-Dehydroquinate => H2O + 3-Dehydroshikimate  (cytosol)

Genes: trpA, trpB, ASULF_RS09720, ASULF_RS04840, ASULF_RS03200, ASULF_RS03195, aroE, pheA, aroC, hisC, trpD, aroA, ASULF_RS03185